Organism: Streptomyces apricus. Proteins placed by automatic annotation (unreviewed entries).

Sub-pathway: sn-glycerol 3-phosphate from glycerol
Step 1 of 1: glycerol kinase (EC 2.7.1.30). Genes: glpK (FGF04_20480, A0A5B0AQI2), glpK (FGF04_20040, A0A5B0AT39), glpK (FGF04_07690, A0A5B0BEU5)
  glycerol + ATP = sn-glycerol 3-phosphate + ADP + H(+) [RHEA:21644]

Pathway: glycerol degradation via glycerol kinase pathway (polyol metabolism) in Streptomyces apricus.
